Glycolysis in Trueperella pecoris

Class: Carbohydrate degradation. Proteins placed by automatic annotation (unreviewed entries).

Sub-pathway: D-glyceraldehyde 3-phosphate and glycerone phosphate from D-glucose
Step 2 of 4: glucose-6-phosphate isomerase (EC 5.3.1.9). Genes: pgi (INS88_07130, A0A7M1QT62)
  alpha-D-glucose 6-phosphate = beta-D-fructose 6-phosphate [RHEA:11816]
Step 3 of 4: diphosphate--fructose-6-phosphate 1-phosphotransferase (EC 2.7.1.90). Genes: pfp (INS88_04415, A0A7M1QX61)
  beta-D-fructose 6-phosphate + diphosphate = beta-D-fructose 1,6-bisphosphate + phosphate + H(+) [RHEA:13613]
Step 3 of 4: 6-phosphofructokinase (EC 2.7.1.11). Genes: INS88_07135 (A0A7M1QV72), pfkA (INS88_05000, A0A7M1QZE5)
  beta-D-fructose 6-phosphate + ATP = beta-D-fructose 1,6-bisphosphate + ADP + H(+) [RHEA:16109]
Step 4 of 4: fructose-bisphosphate aldolase (EC 4.1.2.13). Genes: fbaA (INS88_01240, A0A7M1QVJ0)
  beta-D-fructose 1,6-bisphosphate = D-glyceraldehyde 3-phosphate + dihydroxyacetone phosphate [RHEA:14729]

Sub-pathway: D-glyceraldehyde 3-phosphate from glycerone phosphate
Step 1 of 1: triose-phosphate isomerase (EC 5.3.1.1). Genes: tpiA (INS88_05065, A0A7M1QXA2)
  D-glyceraldehyde 3-phosphate = dihydroxyacetone phosphate [RHEA:18585]

Sub-pathway: pyruvate from D-glyceraldehyde 3-phosphate
Step 2 of 5: phosphoglycerate kinase (EC 2.7.2.3). Genes: pgk (INS88_05070, A0A7M1QX42)
  (2R)-3-phosphoglycerate + ATP = (2R)-3-phospho-glyceroyl phosphate + ADP [RHEA:14801]
Step 3 of 5: phosphoglycerate mutase (2,3-diphosphoglycerate-dependent) (EC 5.4.2.11); phosphoglycerate mutase (2,3-diphosphoglycerate-independent) (EC 5.4.2.12). Genes: gpmA (INS88_09710, A0A7M1QW25)
  (2R)-2-phosphoglycerate = (2R)-3-phosphoglycerate [RHEA:15901]
Step 4 of 5: phosphopyruvate hydratase (EC 4.2.1.11). Genes: eno (INS88_08680, A0A7M1QTL1)
  (2R)-2-phosphoglycerate = phosphoenolpyruvate + H2O [RHEA:10164]
Step 5 of 5: pyruvate kinase (EC 2.7.1.40). Genes: pyk (INS88_05165, A0A7M1QTK8)
  pyruvate + ATP = phosphoenolpyruvate + ADP + H(+) [RHEA:18157]
